Organism: Bradyrhizobium icense. Proteins placed by automatic annotation (unreviewed entries).

Other members. Genes: LMTR13_28330 (A0A1B1ULA8)

Pathway: hopanoid biosynthesis (secondary metabolite biosynthesis) in Bradyrhizobium icense.
